Organism: Athene cunicularia. Proteins placed by automatic annotation (unreviewed entries).

Sub-pathway: (R)-lactate from methylglyoxal
Step 1 of 2: lactoylglutathione lyase (EC 4.4.1.5). Genes: GLO1 (A0A663LJR4)
  (R)-S-lactoylglutathione = methylglyoxal + glutathione [RHEA:19069]

Pathway: methylglyoxal degradation (secondary metabolite metabolism) in Athene cunicularia.
